KBase model GCF_001185205.1: Fatty acid biosynthesis
Organism: Devosia sp. H5989
29 reactions and 30 genes.
The model file names no subsystems; reactions are grouped by the subsystem or pathway that their identifiers have in BiGG, VMH, KEGG or MetaCyc, so a group may be only a fragment of its pathway.

reaction | equation | compartment | EC | gene rule | PMID
biotin-carboxyl-carrier-protein:carbon-dioxide ligase (ADP-forming) | ATP + H2CO3 + Holo-[carboxylase] ⇌ ADP + Phosphate + H+ + Carboxybiotin-carboxyl-carrier protein | cytosol | 6.3.4.14 | XM25_RS08210 and XM25_RS08215 | -
Dodecanoyl-[acyl-carrier protein]:malonyl-CoA C-acyltransferase(decarboxylating, oxoacyl- and enoyl-reducing) | NADH + 2 H+ + (2E)-Dodecenoyl-[acp] → NAD + Dodecanoyl-ACP | cytosol | 1.3.1.9, 2.3.1.86 | XM25_RS01715 | -
dodecanoyl-[acyl-carrier-protein]:malonyl-[acyl-carrier-protein] C-acyltransferase (decarboxylating) | Dodecanoyl-ACP + Malonyl-acyl-carrierprotein- → CO2 + 3-oxotetradecanoyl-acp + ACP | cytosol | 2.3.1.179, 2.3.1.180, 2.3.1.41 | (XM25_RS05610 and XM25_RS10205 and XM25_RS04920) or XM25_RS18275 | -
(3R)-3-Hydroxytetradecanoyl-[acyl-carrier-protein]:NADP+ oxidoreductase | NADP + HMA ⇌ NADPH + 3-oxotetradecanoyl-acp | cytosol | 1.1.1.100, 2.3.1.85, 2.3.1.86 | XM25_RS03505 and XM25_RS08535 and XM25_RS22235 and XM25_RS05235 and XM25_RS06595 and XM25_RS20370 and XM25_RS07090 and XM25_RS00225 and XM25_RS12510 and XM25_RS07010 and XM25_RS05245 and XM25_RS13625 and XM25_RS05205 and XM25_RS21965 and XM25_RS00080 and XM25_RS00175 and XM25_RS04910 and XM25_RS03510 and XM25_RS21245 and XM25_RS11290 and XM25_RS05135 | -
[Acyl-carrier-protein] acetyltransferase | CoA + H+ + hexadecanoyl-acp ⇌ Palmitoyl-CoA + ACP | cytosol | - | XM25_RS04905 | -
Malonyl-CoA:[acyl-carrier-protein] S-malonyltransferase | H+ + Malonyl-CoA + ACP ⇌ CoA + Malonyl-acyl-carrierprotein- | cytosol | 2.3.1.39, 2.3.1.85, 2.3.1.86 | XM25_RS04905 | -
butyryl-[acyl-carrier protein]:malonyl-[acyl-carrier-protein] C-acyltransferase (decarboxylating) | Butyryl-ACP + Malonyl-acyl-carrierprotein- → CO2 + 3-Oxohexanoyl-[acp] + ACP | cytosol | 2.3.1.179, 2.3.1.180, 2.3.1.41 | (XM25_RS05610 and XM25_RS10205 and XM25_RS04920) or XM25_RS18275 | -
(3R)-3-Hydroxyhexanoyl-[acyl-carrier-protein]:NADP+ oxidoreductase | NADP + D-3-Hydroxyhexanoyl-[acp] ⇌ NADPH + 3-Oxohexanoyl-[acp] | cytosol | 1.1.1.100, 2.3.1.85, 2.3.1.86 | XM25_RS03505 and XM25_RS08535 and XM25_RS22235 and XM25_RS05235 and XM25_RS06595 and XM25_RS20370 and XM25_RS07090 and XM25_RS00225 and XM25_RS12510 and XM25_RS07010 and XM25_RS05245 and XM25_RS13625 and XM25_RS05205 and XM25_RS21965 and XM25_RS00080 and XM25_RS00175 and XM25_RS04910 and XM25_RS03510 and XM25_RS21245 and XM25_RS11290 and XM25_RS05135 | -
acetyl-CoA:[acyl-carrier-protein] S-acetyltransferase | Acetyl-CoA + ACP ⇌ CoA + Acetyl-ACP | cytosol | 2.3.1.179, 2.3.1.180, 2.3.1.38 | XM25_RS05610 and XM25_RS10205 and XM25_RS04920 | -
Acyl-[acyl-carrier-protein]:malonyl-[acyl-carrier-protein] C-acyltransferase (decarboxylating) | Malonyl-acyl-carrierprotein- + Acetyl-ACP → CO2 + Acetoacetyl-ACP + ACP | cytosol | 2.3.1.179, 2.3.1.180, 2.3.1.41 | (XM25_RS04920 and XM25_RS10205 and XM25_RS05610) or XM25_RS18275 | -
(3R)-3-Hydroxybutanoyl-[acyl-carrier protein]:NADP+ oxidoreductase | NADP + (R)-3-Hydroxybutanoyl-[acyl-carrier protein] ⇌ NADPH + Acetoacetyl-ACP | cytosol | 1.1.1.100, 2.3.1.85, 2.3.1.86 | XM25_RS03505 and XM25_RS08535 and XM25_RS22235 and XM25_RS05235 and XM25_RS06595 and XM25_RS20370 and XM25_RS07090 and XM25_RS00225 and XM25_RS12510 and XM25_RS07010 and XM25_RS05245 and XM25_RS13625 and XM25_RS05205 and XM25_RS21965 and XM25_RS00080 and XM25_RS00175 and XM25_RS04910 and XM25_RS03510 and XM25_RS21245 and XM25_RS11290 and XM25_RS05135 | -
fatty-acyl-ACP synthase (n-C14:0ACP), mitochondrial | H2O + 2 NADP + CO2 + Myristoyl-ACP + ACP → 2 NADPH + 2 H+ + Dodecanoyl-ACP + Malonyl-acyl-carrierprotein- | cytosol | - | - | -
hexanoyl-[acyl-carrier protein]:malonyl-[acyl-carrier-protein] C-acyltransferase (decarboxylating) | H+ + Hexanoyl-ACP + Malonyl-acyl-carrierprotein- → CO2 + 3-oxooctanoyl-acp + ACP | cytosol | 2.3.1.179, 2.3.1.180, 2.3.1.41 | (XM25_RS05610 and XM25_RS10205 and XM25_RS04920) or XM25_RS18275 | -
(3R)-3-Hydroxyoctanoyl-[acyl-carrier-protein]:NADP+ oxidoreductase | NADP + (R)-3-Hydroxyoctanoyl-[acyl-carrier protein] ⇌ NADPH + H+ + 3-oxooctanoyl-acp | cytosol | 1.1.1.100, 2.3.1.85, 2.3.1.86 | XM25_RS03505 and XM25_RS08535 and XM25_RS22235 and XM25_RS05235 and XM25_RS06595 and XM25_RS20370 and XM25_RS07090 and XM25_RS00225 and XM25_RS12510 and XM25_RS07010 and XM25_RS05245 and XM25_RS13625 and XM25_RS05205 and XM25_RS21965 and XM25_RS00080 and XM25_RS00175 and XM25_RS04910 and XM25_RS03510 and XM25_RS21245 and XM25_RS11290 and XM25_RS05135 | -
Decanoyl-[acyl-carrier protein]:malonyl-[acyl-carrier-protein] C-acyltransferase (decarboxylating) | Decanoyl-ACP + Malonyl-acyl-carrierprotein- → CO2 + 3-oxododecanoyl-acp + ACP | cytosol | 2.3.1.179, 2.3.1.180, 2.3.1.41 | (XM25_RS04920 and XM25_RS10205 and XM25_RS05610) or XM25_RS18275 | -
(3R)-3-Hydroxydodecanoyl-[acyl-carrier-protein]:NADP+ oxidoreductase | NADP + D-3-Hydroxydodecanoyl-[acp] ⇌ NADPH + 3-oxododecanoyl-acp | cytosol | 1.1.1.100, 2.3.1.85, 2.3.1.86 | XM25_RS03505 and XM25_RS08535 and XM25_RS22235 and XM25_RS05235 and XM25_RS06595 and XM25_RS20370 and XM25_RS07090 and XM25_RS00225 and XM25_RS12510 and XM25_RS07010 and XM25_RS05245 and XM25_RS13625 and XM25_RS05205 and XM25_RS21965 and XM25_RS00080 and XM25_RS00175 and XM25_RS04910 and XM25_RS03510 and XM25_RS21245 and XM25_RS11290 and XM25_RS05135 | -
Tetradecanoyl-[acyl-carrier protein]:malonyl-[acyl-carrier-protein] C-acyltransferase (decarboxylating) | Myristoyl-ACP + Malonyl-acyl-carrierprotein- → CO2 + 3-oxohexadecanoyl-acp + ACP | cytosol | 2.3.1.179, 2.3.1.180, 2.3.1.41 | (XM25_RS05610 and XM25_RS10205 and XM25_RS04920) or XM25_RS18275 | -
(3R)-3-Hydroxypalmitoyl-[acyl-carrier-protein]:NADP+ oxidoreductase | NADP + R-3-hydroxypalmitoyl-acyl-carrierprotein- ⇌ NADPH + 3-oxohexadecanoyl-acp | cytosol | 1.1.1.100, 2.3.1.85, 2.3.1.86 | XM25_RS03505 and XM25_RS08535 and XM25_RS22235 and XM25_RS05235 and XM25_RS06595 and XM25_RS20370 and XM25_RS07090 and XM25_RS00225 and XM25_RS12510 and XM25_RS07010 and XM25_RS05245 and XM25_RS13625 and XM25_RS05205 and XM25_RS21965 and XM25_RS00080 and XM25_RS00175 and XM25_RS04910 and XM25_RS03510 and XM25_RS21245 and XM25_RS11290 and XM25_RS05135 | -
Octanoyl-[acyl-carrier protein]:malonyl-[acyl-carrier-protein] C-acyltransferase (decarboxylating) | Octanoyl-ACP + Malonyl-acyl-carrierprotein- → CO2 + 3-oxodecanoyl-acp + ACP | cytosol | 2.3.1.179, 2.3.1.180, 2.3.1.41 | (XM25_RS04920 and XM25_RS10205 and XM25_RS05610) or XM25_RS18275 | -
(3R)-3-Hydroxydecanoyl-[acyl-carrier-protein]:NADP+ oxidoreductase | NADP + (R)-3-Hydroxydecanoyl-[acyl-carrier protein] ⇌ NADPH + H+ + 3-oxodecanoyl-acp | cytosol | 1.1.1.100, 2.3.1.85, 2.3.1.86 | XM25_RS03505 and XM25_RS08535 and XM25_RS22235 and XM25_RS05235 and XM25_RS06595 and XM25_RS20370 and XM25_RS07090 and XM25_RS00225 and XM25_RS12510 and XM25_RS07010 and XM25_RS05245 and XM25_RS13625 and XM25_RS05205 and XM25_RS21965 and XM25_RS00080 and XM25_RS00175 and XM25_RS04910 and XM25_RS03510 and XM25_RS21245 and XM25_RS11290 and XM25_RS05135 | -
Decanoyl-[acyl-carrier protein]:malonyl-CoA C-acyltransferase(decarboxylating, oxoacyl- and enoyl-reducing) | NADH + 2 H+ + (2E)-Decenoyl-[acp] → NAD + Decanoyl-ACP | cytosol | 1.3.1.9, 2.3.1.86 | XM25_RS01715 | -
Butyryl-[acyl-carrier protein]:malonyl-CoA C-acyltransferase(decarboxylating, oxoacyl- and enoyl-reducing) | NADH + 2 H+ + But-2-enoyl-[acyl-carrier protein] → NAD + Butyryl-ACP | cytosol | 1.3.1.9, 2.3.1.86 | XM25_RS01715 | -
rxn07579 | NADH + H+ + (2E)-Octadecenoyl-[acp] ⇌ NAD + Stearoyl-[acyl-carrier protein] | cytosol | 1.3.1.-, 1.3.1.9 | XM25_RS01715 | -
fatty-acid--CoA ligase (hexadecenoate), peroxisomal | ATP + CoA + hexadecenoate → PPi + AMP + Hexadecenoyl-CoA | cytosol | - | XM25_RS14540 | -
Octanoyl-[acyl-carrier protein]:malonyl-CoA C-acyltransferase(decarboxylating, oxoacyl- and enoyl-reducing) | NADH + H+ + (2E)-Octenoyl-[acp] → NAD + Octanoyl-ACP | cytosol | 1.3.1.9, 2.3.1.86 | XM25_RS01715 | -
Palmitate:CoA ligase (AMP-forming) | ATP + CoA + Palmitate → PPi + AMP + H+ + Palmitoyl-CoA | cytosol | 6.2.1.3 | XM25_RS14540 | -
Hexadecanoyl-[acyl-carrier protein]:malonyl-CoA C-acyltransferase(decarboxylating, oxoacyl- and enoyl-reducing) | NADH + H+ + (2E)-Hexadecenoyl-[acp] → NAD + hexadecanoyl-acp | cytosol | 1.3.1.9, 2.3.1.86 | XM25_RS01715 | -
Tetradecanoyl-[acyl-carrier protein]:malonyl-CoA C-acyltransferase(decarboxylating, oxoacyl- and enoyl-reducing) | NADH + 2 H+ + (2E)-Tetradecenoyl-[acp] → NAD + Myristoyl-ACP | cytosol | 1.3.1.9, 2.3.1.86 | XM25_RS01715 | -
Hexanoyl-[acyl-carrier protein]:malonyl-CoA C-acyltransferase(decarboxylating, oxoacyl- and enoyl-reducing) | NADH + H+ + (2E)-Hexenoyl-[acp] → NAD + Hexanoyl-ACP | cytosol | 1.3.1.9, 2.3.1.86 | XM25_RS01715 | -

Genes: XM25_RS05610, XM25_RS10205, XM25_RS04920, XM25_RS18275, XM25_RS08210, XM25_RS08215, XM25_RS01715, XM25_RS04905, XM25_RS03505, XM25_RS08535, XM25_RS22235, XM25_RS05235, XM25_RS06595, XM25_RS20370, XM25_RS07090, XM25_RS00225, XM25_RS12510, XM25_RS07010, XM25_RS05245, XM25_RS13625, XM25_RS05205, XM25_RS21965, XM25_RS00080, XM25_RS00175, XM25_RS04910, XM25_RS03510, XM25_RS21245, XM25_RS11290, XM25_RS05135, XM25_RS14540